# Phenylalanine metabolism - Olea europaea var. sylvestris (wild olive)
KEGG pathway oeu00360
Organism: Olea europaea var. sylvestris (wild olive) (Eukaryotes > Plants > Eudicots > Olive family)
Derived from the reference map by orthology, which does not show that the pathway is active here.
Class: Metabolism > Amino acid metabolism

[Reactions]
- (3S)-3-Hydroxyadipyl-CoA => 3-Oxoadipyl-CoA. (3S)-3-Hydroxyadipyl-CoA + NAD+ <=> 3-Oxoadipyl-CoA + NADH + H+ (R06941, EC 1.1.1.157). Catalysed by 3-hydroxybutyryl-CoA dehydrogenase: 111394734.
- Phenyllactate <=> Phenylpyruvate. Phenyllactate + NAD+ <=> Phenylpyruvate + NADH + H+ (R01370, EC 1.1.1.237). Catalysed by hydroxyphenylpyruvate reductase: 111367158, 111370835.
- Phenylpyruvate <=> L-Phenylalanine. L-Phenylalanine + 2-Oxoglutarate <=> Phenylpyruvate + L-Glutamate (R00694, EC 2.6.1.1, 2.6.1.5, 2.6.1.9). Catalysed by aspartate aminotransferase, chloroplastic: 111368608; tyrosine aminotransferase: 111395464, 111367454, 111368893; histidinol-phosphate aminotransferase: 111387936; aspartate aminotransferase, cytoplasmic: 111392828, 111375890; aspartate aminotransferase, mitochondrial: 111389971; bifunctional aspartate aminotransferase and glutamate/aspartate-prephenate aminotransferase: 111390067, 111408519.
- Phenylpyruvate => 2-Hydroxyphenylacetate. Phenylpyruvate + Oxygen <=> 2-Hydroxyphenylacetate + CO2 (R01372, EC 1.13.11.27). Catalysed by 4-hydroxyphenylpyruvate dioxygenase: 111412284.
- Phenylpyruvate <=> 2-Hydroxy-3-phenylpropenoate (R01378, EC 5.3.2.1). Catalysed by phenylpyruvate tautomerase: 111399315, 111408036, 111387590, 111366312.
- 2-Phenylacetamide => Phenylacetic acid. 2-Phenylacetamide + H2O <=> Phenylacetic acid + Ammonia (R02540, EC 3.5.1.4). Catalysed by amidase: 111383750, 111388519, 111368633, 111411426.
- L-Phenylalanine => trans-Cinnamate. L-Phenylalanine <=> trans-Cinnamate + Ammonia (R00697, EC 4.3.1.24). Catalysed by phenylalanine ammonia-lyase: 111399604, 111403111, 111402181.
- L-Phenylalanine => Phenethylamine. L-Phenylalanine <=> Phenethylamine + CO2 (R00699, EC 4.1.1.28). Catalysed by aromatic-L-amino-acid/L-tryptophan decarboxylase: 111370494, 111412252, 111370052.
- Phenethylamine <=> Phenylacetaldehyde. Phenethylamine + Oxygen + H2O <=> Phenylacetaldehyde + Ammonia + Hydrogen peroxide (R02613, EC 1.4.3.21). Catalysed by primary-amine oxidase: 111382233, 111385007, 111393543, 111377527, 111381353, 111376188, 111384383.
- Phenyllactate <=> Phenylpyruvate. Phenyllactate + NADP+ <=> Phenylpyruvate + NADPH + H+ (R01371, EC 1.1.1.237). Catalysed by hydroxyphenylpyruvate reductase: 111367158, 111370835.
